N-acetylmuramate degradation in Vibrio ordalii FS-238

Class: Amino-sugar metabolism. Proteins placed by automatic annotation (unreviewed entries).

Member: N-acetylmuramic acid 6-phosphate etherase (EC 4.2.1.126). Genes: murQ (A1QS_13300, A0A853R5P7), murQ (A1QS_02540, A0A853R7Q7)
  N-acetyl-D-muramate 6-phosphate + H2O = N-acetyl-D-glucosamine 6-phosphate + (R)-lactate [RHEA:26410]
